# O-Antigen nucleotide sugar biosynthesis - Vidua macroura (Pin-tailed whydah)
KEGG pathway vmc00541
Organism: Vidua macroura (Pin-tailed whydah) (Eukaryotes > Animals > Birds > Passeriformes)
Genes are placed on KEGG's reference pathway by orthology. The organism may not use every step.
Only part of this genome's gene assignments is listed here.
Class: Metabolism > Glycan biosynthesis and metabolism

CMP-Neu5Ac/Neu5Gc biosynthesis, animals, UDP-GlcNAc => CMP-Neu5Ac => CMP-Neu5Gc (module M00955, complete in this genome):
Step 1: UDP-N-acetyl-alpha-D-glucosamine => N-Acetyl-D-mannosamine. UDP-N-acetyl-alpha-D-glucosamine + H2O <=> N-Acetyl-D-mannosamine + UDP (R00414, EC 3.2.1.183). Catalysed by bifunctional UDP-N-acetylglucosamine 2-epimerase / N-acetylmannosamine kinase: GNE (128822139).
Step 2: N-Acetyl-D-mannosamine => N-Acetyl-D-mannosamine 6-phosphate. ATP + N-Acetyl-D-mannosamine <=> ADP + N-Acetyl-D-mannosamine 6-phosphate (R02705, EC 2.7.1.60). Catalysed by bifunctional UDP-N-acetylglucosamine 2-epimerase / N-acetylmannosamine kinase: GNE.
Step 3: N-Acetyl-D-mannosamine 6-phosphate <=> N-Acetylneuraminate 9-phosphate. N-Acetylneuraminate 9-phosphate + Orthophosphate <=> N-Acetyl-D-mannosamine 6-phosphate + Phosphoenolpyruvate + H2O (R04435, EC 2.5.1.56, 2.5.1.57). Catalysed by sialic acid synthase: NANS (128822454).
Step 4: N-Acetylneuraminate 9-phosphate => N-Acetylneuraminate. N-Acetylneuraminate 9-phosphate + H2O <=> N-Acetylneuraminate + Orthophosphate (R01805, EC 3.1.3.29). Catalysed by N-acylneuraminate-9-phosphatase: NANP (128804818).
Step 5: N-Acetylneuraminate <=> CMP-N-acetylneuraminate. CTP + N-Acetylneuraminate <=> Diphosphate + CMP-N-acetylneuraminate (R01117, EC 2.7.7.43). Catalysed by N-acylneuraminate/3-deoxy-D-glycero-D-galacto-nononate cytidylyltransferase: CMAS (128808034).
Step 6: CMP-N-acetylneuraminate => CMP-N-glycoloylneuraminate. Reaction R01115.

GDP-L-Fuc biosynthesis, GDP-Man => GDP-L-Fuc (module M01016, complete in this genome):
Step 1: GDP-mannose => GDP-4-dehydro-6-deoxy-D-mannose. GDP-mannose <=> GDP-4-dehydro-6-deoxy-D-mannose + H2O (R00888, EC 4.2.1.47). Catalysed by GDPmannose 4,6-dehydratase: GMDS (128810423).
Step 2: GDP-4-dehydro-6-deoxy-D-mannose => GDP-L-fucose. GDP-L-fucose + NADP+ <=> GDP-4-dehydro-6-deoxy-D-mannose + NADPH + H+ (R05692, EC 1.1.1.271). Catalysed by GDP-L-fucose synthase: GFUS (128807728).

Further reactions:
UDP-glucose => UDP-glucuronate. UDP-glucose + H2O + 2 NAD+ <=> UDP-glucuronate + 2 NADH + 2 H+ (R00286, EC 1.1.1.22). Catalysed by UDPglucose 6-dehydrogenase: UGDH (128806024).
dTDP-glucose => dTDP-4-oxo-6-deoxy-D-glucose. dTDP-glucose <=> dTDP-4-oxo-6-deoxy-D-glucose + H2O (R06513, EC 4.2.1.46). Catalysed by dTDP-glucose 4,6-dehydratase: TGDS (128821157).
D-Mannose 6-phosphate => 3-Deoxy-D-glycero-D-galacto-non-2-ulopyranosonate 9-phosphate. Phosphoenolpyruvate + D-Mannose 6-phosphate + H2O <=> 3-Deoxy-D-glycero-D-galacto-non-2-ulopyranosonate 9-phosphate + Orthophosphate (R11439, EC 2.5.1.132). Catalysed by sialic acid synthase: NANS.
3-Deoxy-D-glycero-D-galacto-non-2-ulopyranosonate => CMP-3-deoxy-D-glycero-D-galacto-non-2-ulopyranosonate. CTP + 3-Deoxy-D-glycero-D-galacto-non-2-ulopyranosonate <=> Diphosphate + CMP-3-deoxy-D-glycero-D-galacto-non-2-ulopyranosonate (R11441, EC 2.7.7.92). Catalysed by N-acylneuraminate/3-deoxy-D-glycero-D-galacto-nononate cytidylyltransferase: CMAS.
N-Glycoloyl-neuraminate <=> CMP-N-glycoloylneuraminate. CTP + N-Glycoloyl-neuraminate <=> Diphosphate + CMP-N-glycoloylneuraminate (R04215, EC 2.7.7.43). Catalysed by N-acylneuraminate/3-deoxy-D-glycero-D-galacto-nononate cytidylyltransferase: CMAS.
N-Acetylneuraminate => N-Acetyl-D-mannosamine. N-Acetylneuraminate <=> N-Acetyl-D-mannosamine + Pyruvate (R01811, EC 4.1.3.3). Catalysed by N-acetylneuraminate lyase: NPL (128811670).
D-Glucose 1-phosphate <=> UDP-glucose. UTP + D-Glucose 1-phosphate <=> Diphosphate + UDP-glucose (R00289, EC 2.7.7.9). Catalysed by UTP--glucose-1-phosphate uridylyltransferase: UGP2 (128804681).
N-Acetyl-alpha-D-glucosamine 1-phosphate => UDP-N-acetyl-alpha-D-glucosamine. UTP + N-Acetyl-alpha-D-glucosamine 1-phosphate <=> Diphosphate + UDP-N-acetyl-alpha-D-glucosamine (R00416, EC 2.7.7.23). Catalysed by UDP-N-acetylglucosamine/UDP-N-acetylgalactosamine diphosphorylase: UAP1 (128811764), UAP1L1 (128817681).

Modules complete in this genome:
CMP-Neu5Ac/Neu5Gc biosynthesis, animals, UDP-GlcNAc => CMP-Neu5Ac => CMP-Neu5Gc (M00955)
GDP-L-Fuc biosynthesis, GDP-Man => GDP-L-Fuc (M01016)
